Target: A0A8I5ZZ01
Organism: Rattus norvegicus (translated from human by orthology)
Identifier: A0A8I5ZZ01

Regulation collected from pathway and interaction resources:
1. Binding partners, no direction known: Fhl3 [HuRI, IntAct; PMID 25416956, 32296183]